# Dlst
Organism: Rattus norvegicus (translated from human by orthology)
Evidence: text mining, prediction, high-throughput screens or automatic expansion of pathway diagrams; not curated as such by hand
Identifier: A0A8I6ACB9

Text-mined or predicted regulation:
1. Cebpb (CCAAT/enhancer-binding protein beta) induces transcription of Dlst [ExTRI; PMID 16107878, 16687924]
2. Tp53 (Cellular tumor antigen p53) induces transcription of Dlst [ExTRI; PMID 17916908, 21191025]
3. A0A0G2JSI8 induces transcription of Dlst [ExTRI; PMID 22508987]
4. A6JX14 induces transcription of Dlst [ExTRI; PMID 9188859]
5. Arid4a induces transcription of Dlst [ExTRI; PMID 21148318]
6. E2f3 induces transcription of Dlst [ExTRI; PMID 21059867]
7. Sp1 (Transcription factor Sp1) induces transcription of Dlst [ExTRI; PMID 12788094]
8. Transcription factors without a cited paper, each regulates transcription of Dlst: A0A8I5ZMQ8, E2f4, Fos, Gata3, Hnf4a [PAZAR, DoRothEA confidence D]; Ep300 [ENCODE-proximal]; Ets1 [JASPAR, PAZAR, DoRothEA confidence C]; Tfap2c [HOCOMOCO, PAZAR, DoRothEA confidence C]